Lipopolysaccharide biosynthesis in Thiopseudomonas alkaliphila

Class: Bacterial outer membrane biogenesis. Proteins placed by automatic annotation (unreviewed entries).

Member: 3-deoxy-8-phosphooctulonate synthase (EC 2.5.1.55). Genes: kdsA (AKN88_10980, A0A0K1XGC7)
  D-arabinose 5-phosphate + phosphoenolpyruvate + H2O = 3-deoxy-alpha-D-manno-2-octulosonate-8-phosphate + phosphate [RHEA:14053]
Member: Kdo2-lipid IVA acyltransferase (EC 2.3.1.241). Genes: lpxL (AKN88_08640, A0A0K1XFM6)
  an alpha-Kdo-(2->4)-alpha-Kdo-(2->6)-lipid IVA + a fatty acyl-[ACP] = an alpha-Kdo-(2->4)-alpha-Kdo-(2->6)-(acyl)-lipid IVA + holo-[ACP] [RHEA:69396]
